Pathway: RNA degradation - Cryptosporidium hominis
KEGG pathway cho03018
Organism: Cryptosporidium hominis (Eukaryotes > Protists > Alveolates > Apicomplexans)
Derived from the reference map by orthology, which does not show that the pathway is active here.
Class: Genetic Information Processing > Folding, sorting and degradation

The correct processing, quality control and turnover of cellular RNA molecules are critical to many aspects in the expression of genetic information. In eukaryotes, two major pathways of mRNA decay exist and both pathways are initiated by poly(A) shortening of the mRNA. In the 5' to 3' pathway, this is followed by decapping which then permits the 5' to 3' exonucleolytic degradation of transcripts. In the 3' to 5' pathway, the exosome, a large multisubunit complex, plays a key role. The exosome exists in archaeal cells, too. In bacteria, endoribonuclease E, a key enzyme involved in RNA decay and processing, organizes a protein complex called degradosome. RNase E or R interacts with the phosphate-dependent exoribonuclease polynucleotide phosphorylase, DEAD-box helicases, and additional factors in the RNA-degrading complex.

Interactions and regulation (reference wiring, genes placed by orthology):
- Key: -> activation, -| inhibition, => induced expression, =| repressed expression, --- binding, -+- dissociation, ..> indirect effect, -/- lost interaction, ... state change.
- Chro.80562 [PAN2] --- Chro.20350 [PAN3]
- Chro.60347 [PABPC] -> Chro.20350 [PAN3] (binding/association)
- Chro.60347 [PABPC] -> Chro.30052 [CNOT7_8]

Genes:
- Chro.80033: hypothetical protein [K07573]
- Chro.80348: hypothetical protein [K03679]
- Chro.30107: hypothetical protein [K03681]
- Chro.70036: exosome complex exonuclease RRP43 (Ribosomal RNA processing protein 43) [K12586]
- Chro.40450: exosome complex exonuclease RRP41 [K11600]
- Chro.40220: hypothetical protein [K12590]
- Chro.70272: polymyositis/scleroderma autoantigen 1 [K03678]
- Chro.20227: mitotic control protein dis3 [K12585; EC 3.1.13.-]
- Chro.50386: hypothetical protein [K12591; EC 3.1.13.-]
- Chro.70404: hypothetical protein [K03514; EC 2.7.7.19]
- ATP-dependent RNA helicase (Chro.80294): ATP-dependent RNA helicase [K12598; EC 5.6.2.6]
- Chro.40217: hypothetical protein [K12603; EC 3.1.13.4]
- Chro.60241: transcription regulatory protein [K12604]
- Chro.60287: f24b9.20 [K12605]
- Chro.70553: protein potential transcriptional repressor Not4hp [K10643; EC 2.3.2.27]
- Chro.30052: hypothetical protein [K12581]
- Chro.80511: cell differentiation protein rcd1 [K12606]
- Chro.60347: poly(a)-binding protein fabm [K13126]
- Chro.80562: 1200014O24Rik protein [K12571; EC 3.1.13.4]
- Chro.20350: PABP1-dependent poly A-specific ribonuclease subunit PAN3; PABP-dependent poly(A) nuclease 3 [K12572]
- Chro.70307: hypothetical protein [K12613; EC 3.6.1.62]
- Chro.80211: ATP-dependent RNA helicase [K12614; EC 5.6.2.7]
- Chro.80265: pacman protein [K12619; EC 3.1.13.-]
- Chro.80264: CG10354-PA [K12619; EC 3.1.13.-]
- Chro.50482: hypothetical protein [K12620]
- Chro.40305: ENSANGP00000016613 [K12623]
- Chro.70505: U6 snRNA associated SM-like protein LSM5 [K12624]
- Chro.70235: Sm protein F [K12625]
- Chro.70595: u6 snRNA-associated sm-like protein [K12627]
- Chro.50184: enolase [K01689; EC 4.2.1.11]
- Chro.30389: dnaK-type molecular chaperone hsp70, organellar [K04043]
- Chro.60573: Hsp60 [K04077; EC 5.6.1.7]
